Organism: Lonicera japonica
Source: MapMan bin assignment (PLAZA 5.0)

Genes assigned to this bin (20):
Lj1C1054G3, Lj1C1054T2, Lj1C268T5, Lj1P1055T24, Lj2C959T2, Lj2P516T13, Lj2P958T7, Lj2P958T9, Lj2P960T8, Lj3P108T17, Lj3P120T4, Lj3P130T2, Lj3P862T14, Lj4A851T41, Lj4P694T22, Lj4P753T27, Lj5P210T46, Lj6P733T51, Lj7C368T1, Lj7P555T36

MapMan bin: Protein homeostasis > ubiquitin-proteasome system > ubiquitin-fold protein conjugation > ubiquitin conjugation (ubiquitylation) > ubiquitin-ligase E3 activities > U-Box E3 ligase activities > group-III ligase
Identifier: 19.2.2.1.4.2.2
Parent bin: Protein homeostasis > ubiquitin-proteasome system > ubiquitin-fold protein conjugation > ubiquitin conjugation (ubiquitylation) > ubiquitin-ligase E3 activities > U-Box E3 ligase activities
